Organism: Massilia eurypsychrophila. Proteins placed by automatic annotation (unreviewed entries).

Sub-pathway: iminoaspartate from L-aspartate (oxidase route)
Step 1 of 1: L-aspartate oxidase (EC 1.4.3.16). Genes: CR105_11585 (A0A2G8THI5)
  L-aspartate + O2 = iminosuccinate + H2O2 [RHEA:25876]

Sub-pathway: quinolinate from L-kynurenine
Step 2 of 3: kynureninase (EC 3.7.1.3). Genes: kynU (CR105_05615, A0A2G8TIW9)
  3-hydroxy-L-kynurenine + H2O = 3-hydroxyanthranilate + L-alanine + H(+) [RHEA:25143]
  L-kynurenine + H2O = anthranilate + L-alanine + H(+) [RHEA:16813]

Sub-pathway: quinolinate from iminoaspartate
Step 1 of 1: quinolinate synthase (EC 2.5.1.72). Genes: nadA (CR105_11605, A0A2G8TGB9)
  iminosuccinate + dihydroxyacetone phosphate = quinolinate + phosphate + 2 H2O + H(+) [RHEA:25888]

Sub-pathway: nicotinate D-ribonucleotide from quinolinate
Step 1 of 1: nicotinate-nucleotide diphosphorylase (carboxylating) (EC 2.4.2.19). Genes: CR105_11600 (A0A2G8TGS4)
  nicotinate beta-D-ribonucleotide + CO2 + diphosphate = quinolinate + 5-phospho-alpha-D-ribose 1-diphosphate + 2 H(+) [RHEA:12733]

Sub-pathway: deamido-NAD(+) from nicotinate D-ribonucleotide
Step 1 of 1: nicotinate-nucleotide adenylyltransferase (EC 2.7.7.18). Genes: nadD (CR105_13300, A0A2G8TEE6)
  nicotinate beta-D-ribonucleotide + ATP + H(+) = deamido-NAD(+) + diphosphate [RHEA:22860]

Sub-pathway: NAD(+) from deamido-NAD(+) (L-Gln route)
Step 1 of 1: NAD(+) synthase (glutamine-hydrolyzing) (EC 6.3.5.1). Genes: nadE (CR105_16185, A0A2G8TCW9)
  deamido-NAD(+) + L-glutamine + ATP + H2O = L-glutamate + AMP + diphosphate + NAD(+) + H(+) [RHEA:24384]

Pathway: NAD(+) biosynthesis (cofactor biosynthesis) in Massilia eurypsychrophila.
